Lipoprotein biosynthesis (diacylglyceryl transfer) in Psychrobacillus soli

Class: Protein modification. Proteins placed by automatic annotation (unreviewed entries).

Member: phosphatidylglycerol--prolipoprotein diacylglyceryl transferase (EC 2.5.1.145). Genes: lgt (FG383_19225, A0A544SLL3)
  L-cysteinyl-[prolipoprotein] + a 1,2-diacyl-sn-glycero-3-phospho-(1'-sn-glycerol) = an S-1,2-diacyl-sn-glyceryl-L-cysteinyl-[prolipoprotein] + sn-glycerol 1-phosphate + H(+) [RHEA:56712]
